Complex: Predicted complex ARHGEF11-CTPS1-CTPS2-TIGD3
Organism: Homo sapiens
Complex Portal accession: CPX-18958

Components:
ARHGEF11 (Rho guanine nucleotide exchange factor 11, UniProt O15085)
CTPS1 (CTP synthase 1, UniProt P17812)
TIGD3 (Tigger transposable element-derived protein 3, UniProt Q6B0B8)
CTPS2 (CTP synthase 2, UniProt Q9NRF8)

hu.MAP: huMAP3_02297.1
Evidence: machine learning method evidence used in automatic assertion (ECO:0008004)